L-proline degradation into L-glutamate in Irena cyanogastra

Class: Amino-acid degradation. Proteins placed by automatic annotation (unreviewed entries).

Sub-pathway: L-glutamate from L-proline
Step 2 of 2: L-glutamate gamma-semialdehyde dehydrogenase (EC 1.2.1.88). Genes: Aldh4a1 (IRECYA_R05976, A0A7K9R9Q9)
  L-glutamate 5-semialdehyde + NAD(+) + H2O = L-glutamate + NADH + 2 H(+) [RHEA:30235]
